Pyridoxine 5'-phosphate biosynthesis in Methylorubrum populi BJ001

Class: Cofactor biosynthesis. Proteins placed by automatic annotation (unreviewed entries).

Sub-pathway: pyridoxine 5'-phosphate from D-erythrose 4-phosphate
Step 5 of 5: pyridoxine 5'-phosphate synthase (EC 2.6.99.2). Genes: pdxJ (Mpop_2229, B1Z871)
  3-amino-2-oxopropyl phosphate + 1-deoxy-D-xylulose 5-phosphate = pyridoxine 5'-phosphate + phosphate + 2 H2O + H(+) [RHEA:15265]
